PGR: predicted functional interactions
Reactome functional interaction network. Organism: Homo sapiens.

PGR has a predicted functional interaction (classifier score) with ERBB2 (0.95), FGFR2 (0.93), KLF9 (0.91), MAPK1 (0.91), NCOA2 (0.89), NCOA3 (0.89), PARP1 (0.90), POU2F1 (0.91), SP1 (0.90), STAT3 (0.93).